Organism: Chlamydomonas reinhardtii
Source: MapMan bin assignment (MapMan 3, JGI v5.5)

Chromatin remodeling factors (1):
CHLRE_03g201850v5

MapMan bin: cell > motility > eukaryotes > radial spoke > head;DNA > repair;RNA > regulation of transcription
Parent bin: cell > motility > eukaryotes > radial spoke > head;DNA > repair;RNA
Child terms with annotated genes: cell > motility > eukaryotes > radial spoke > head;DNA > repair;RNA > regulation of transcription > chromatin remodeling factors (1)
